5-phospho-alpha-D-ribose 1-diphosphate biosynthesis in Candidatus Tachikawaea gelatinosa

Class: Metabolic intermediate biosynthesis. Proteins placed by automatic annotation (unreviewed entries).

Sub-pathway: 5-phospho-alpha-D-ribose 1-diphosphate from D-ribose 5-phosphate (route I)
Step 1 of 1: ribose-phosphate diphosphokinase (EC 2.7.6.1). Genes: prsA (TGUWTKB_3880, A0A090ARZ6)
  D-ribose 5-phosphate + ATP = 5-phospho-alpha-D-ribose 1-diphosphate + AMP + H(+) [RHEA:15609]
